Transport, Outer Membrane Porin in Kingella kingae Vir5453
Subsystem of EMBL GEMs Kingella kingae Vir5453, a genome-scale metabolic model of Kingella kingae Vir5453. It holds 84 reactions and 2 genes.
The model file names no subsystems; reactions are grouped by the subsystem or pathway that their identifiers have in BiGG, VMH, KEGG or MetaCyc, so a group may be only a fragment of its pathway.

reaction | equation | compartment | EC | gene rule | PMID
23cAMP transport via diffusion (extracellular to periplasm) | 2',3'-Cyclic AMP [extracellular space] ⇌ 2',3'-Cyclic AMP [periplasm] | several | - | - | -
23cCMP transport via diffusion (extracellular to periplasm) | 2',3'-Cyclic CMP [extracellular space] ⇌ 2',3'-Cyclic CMP [periplasm] | several | - | - | -
23cGMP transport via diffusion (extracellular to periplasm) | 2',3'-Cyclic GMP [extracellular space] ⇌ 2',3'-Cyclic GMP [periplasm] | several | - | - | -
23cUMP transport via diffusion (extracellular to periplasm) | 2',3'-Cyclic UMP [extracellular space] ⇌ 2',3'-Cyclic UMP [periplasm] | several | - | - | -
LalaDgluMdap (tripeptide) transport via diffusion (extracellular to periplasm) | L-alanine-D-glutamate-meso-2,6-diaminoheptanedioate [extracellular space] ⇌ L-alanine-D-glutamate-meso-2,6-diaminoheptanedioate [periplasm] | several | - | - | -
N-acetyl-D-galactosamine 1-phosphate transport via diffusion (extracellular to periplasm) | N-Acetyl-D-galactosamine 1-phosphate [extracellular space] ⇌ N-Acetyl-D-galactosamine 1-phosphate [periplasm] | several | - | - | -
N-acetyl-D-glucosamine 1-phosphate transport via diffusion (extracellular to periplasm) | N-Acetyl-D-glucosamine 1-phosphate [extracellular space] ⇌ N-Acetyl-D-glucosamine 1-phosphate [periplasm] | several | - | - | -
Acetate transport via diffusion (extracellular to periplasm) | Acetate [extracellular space] ⇌ Acetate [periplasm] | several | - | DQN52_RS00175 | -
Adenine transport via diffusion (extracellular to periplasm) | Adenine [extracellular space] ⇌ Adenine [periplasm] | several | - | - | -
L-alanine transport via diffusion (extracellular to periplasm) | L-Alanine [extracellular space] ⇌ L-Alanine [periplasm] | several | - | - | -
AMP transport via diffusion (extracellular to periplasm) | AMP [extracellular space] ⇌ AMP [periplasm] | several | - | - | -
L-asparagine transport via diffusion (extracellular to periplasm) | L-Asparagine [extracellular space] ⇌ L-Asparagine [periplasm] | several | - | - | -
Butyrate transport via diffusion (extracellular to periplasm) | Butyrate (n-C4:0) [extracellular space] ⇌ Butyrate (n-C4:0) [periplasm] | several | - | DQN52_RS00175 | -
Calcium (Ca+2) transport via diffusion (extracellular to periplasm) | Calcium [extracellular space] ⇌ Calcium [periplasm] | several | 3.6.3.8 | DQN52_RS00175 | -
Choline transport via diffusion (extracellular to periplasm) | Choline [extracellular space] ⇌ Choline [periplasm] | several | - | - | -
Chloride (Cl-1) transport via diffusion (extracellular to periplasm) | Chloride [extracellular space] ⇌ Chloride [periplasm] | several | - | DQN52_RS00175 | -
CMP transport via diffusion (extracellular to periplasm) | CMP [extracellular space] ⇌ CMP [periplasm] | several | - | - | -
CO2 transport via diffusion (extracellular to periplasm) | CO2 [extracellular space] ⇌ CO2 [periplasm] | several | - | DQN52_RS00175 | -
Cobalt (Co+2) transport via diffusion (extracellular to periplasm) | Co2+ [extracellular space] ⇌ Co2+ [periplasm] | several | - | DQN52_RS00175 | -
Copper (Cu+2) transport via diffusion (extracellular to periplasm) | Cu2+ [extracellular space] ⇌ Cu2+ [periplasm] | several | - | DQN52_RS00175 | -
Cytidine transport via diffusion (extracellular to periplasm) | Cytidine [extracellular space] ⇌ Cytidine [periplasm] | several | - | - | -
DAMP transport via diffusion (extracellular to periplasm) | DAMP [extracellular space] ⇌ DAMP [periplasm] | several | - | - | -
Decanoate transport via diffusion (extracellular to periplasm) | Decanoate (n-C10:0) [extracellular space] ⇌ Decanoate (n-C10:0) [periplasm] | several | - | - | -
DCMP transport via diffusion (extracellular to periplasm) | DCMP [extracellular space] ⇌ DCMP [periplasm] | several | - | - | -
DGMP transport via diffusion (extracellular to periplasm) | DGMP [extracellular space] ⇌ DGMP [periplasm] | several | - | - | -
DIMP transport via diffusion (extracellular to periplasm) | DIMP [extracellular space] ⇌ DIMP [periplasm] | several | - | - | -
Deoxyinosine transport via diffusion (extracellular to periplasm) | Deoxyinosine [extracellular space] ⇌ Deoxyinosine [periplasm] | several | - | - | -
D-lactate transport via diffusion (extracellular to periplasm) | D-Lactate [extracellular space] ⇌ D-Lactate [periplasm] | several | - | - | -
DTMP transport via diffusion (extracellular to periplasm) | DTMP [extracellular space] ⇌ DTMP [periplasm] | several | - | - | -
DUMP transport via diffusion (extracellular to periplasm) | DUMP [extracellular space] ⇌ DUMP [periplasm] | several | - | - | -
Ethanol transport via diffusion (extracellular to periplasm) | Ethanol [extracellular space] ⇌ Ethanol [periplasm] | several | - | DQN52_RS00175 | -
Iron (II) transport via diffusion (extracellular to periplasm) | Fe2+ [extracellular space] ⇌ Fe2+ [periplasm] | several | - | DQN52_RS00175 | -
Ferrioxamine B transport via diffusion extracellular to periplasm | Ferrioxamine-B [extracellular space] ⇌ Ferrioxamine-B [periplasm] | several | - | - | -
Formate transport via diffusion (extracellular to periplasm) | Formate [extracellular space] ⇌ Formate [periplasm] | several | - | DQN52_RS00175 | -
D-glucose 1-phosphate transport via diffusion | D-Glucose 1-phosphate [extracellular space] ⇌ D-Glucose 1-phosphate [periplasm] | several | - | - | -
Glycero-3-phosphoethanolamine transport via diffusion (extracellular to periplasm) | Sn-Glycero-3-phosphoethanolamine [extracellular space] ⇌ Sn-Glycero-3-phosphoethanolamine [periplasm] | several | - | - | -
D-galactose 1-phosphate transport via diffusion (extracellular to periplasm) | Alpha-D-Galactose 1-phosphate [extracellular space] ⇌ Alpha-D-Galactose 1-phosphate [periplasm] | several | - | - | -
D-glucuronate 1-phosphate transport via diffusion (extracellular to periplasm) | D-Glucuronate 1-phosphate [extracellular space] ⇌ D-Glucuronate 1-phosphate [periplasm] | several | - | - | -
D-glucuronat transport via diffusion (extracellular to periplasm) | D-Glucuronate [extracellular space] ⇌ D-Glucuronate [periplasm] | several | - | DQN52_RS00175 | -
L-glutamine transport via diffusion (extracellular to periplasm) | L-Glutamine [extracellular space] ⇌ L-Glutamine [periplasm] | several | - | - | -
Glycerol-2-phosphate transport via diffusion (extracellular to periplasm) | Glycerol 2-phosphate [extracellular space] ⇌ Glycerol 2-phosphate [periplasm] | several | - | - | -
Glycerol transport via diffusion (extracellular to periplasm) | Glycerol [extracellular space] ⇌ Glycerol [periplasm] | several | - | DQN52_RS00175 | -
Glycine transport via diffusion (extracellular to periplasm) | Glycine [extracellular space] ⇌ Glycine [periplasm] | several | - | - | -
GMP transport via diffusion (extracellular to periplasm) | GMP [extracellular space] ⇌ GMP [periplasm] | several | - | - | -
H2O transport via diffusion (extracellular to periplasm) | H2O [extracellular space] ⇌ H2O [periplasm] | several | - | DQN52_RS03465 or DQN52_RS00175 (can also be spontaneous) | -
Hydrogen transport via diffusion (extracellular to periplasm) | H2 [extracellular space] ⇌ H2 [periplasm] | several | - | DQN52_RS00175 | -
Proton transport via diffusion (extracellular to periplasm) | H+ [extracellular space] ⇌ H+ [periplasm] | several | - | DQN52_RS00175 | -
Hypoxanthine transport via diffusion (extracellular to periplasm) | Hypoxanthine [extracellular space] ⇌ Hypoxanthine [periplasm] | several | - | DQN52_RS00175 | -
L-isoleucine transport via diffusion (extracellular to periplasm) | L-Isoleucine [extracellular space] ⇌ L-Isoleucine [periplasm] | several | - | DQN52_RS00175 | -
IMP transport via diffusion (extracellular to periplasm) | IMP [extracellular space] ⇌ IMP [periplasm] | several | - | - | -
Indole transport via diffusion (extracellular to periplasm) | Indole [extracellular space] ⇌ Indole [periplasm] | several | - | - | -
Potassium transport via diffusion (extracellular to periplasm) | Potassium [extracellular space] ⇌ Potassium [periplasm] | several | - | DQN52_RS00175 | -
L-leucine transport via diffusion (extracellular to periplasm) | L-Leucine [extracellular space] ⇌ L-Leucine [periplasm] | several | - | DQN52_RS00175 | -
L-lactate transport via diffusion (extracellular to periplasm) | L-Lactate [extracellular space] ⇌ L-Lactate [periplasm] | several | - | - | -
L-lysine transport via diffusion (extracellular to periplasm) | L-Lysine [extracellular space] ⇌ L-Lysine [periplasm] | several | - | DQN52_RS00175 | -
D-Malate transport via diffusion (extracellular to periplasm) | D-Malate [extracellular space] ⇌ D-Malate [periplasm] | several | - | - | -
Methanol transport via diffusion (extracellular to periplasm) | Methanol [extracellular space] ⇌ Methanol [periplasm] | several | - | DQN52_RS00175 | -
Magnesium (Mg+2) transport via diffusion (extracellular to periplasm) | Magnesium [extracellular space] ⇌ Magnesium [periplasm] | several | - | DQN52_RS00175 | -
Manganese (Mn+2) transport via diffusion (extracellular to periplasm) | Mn2+ [extracellular space] ⇌ Mn2+ [periplasm] | several | - | DQN52_RS00175 | -
Nitrious oxide transport via diffusion (extracellular to periplasm) | Nitrous oxide [extracellular space] ⇌ Nitrous oxide [periplasm] | several | - | - | -
Sodium transport via diffusion (extracellular to periplasm) | Sodium [extracellular space] ⇌ Sodium [periplasm] | several | - | DQN52_RS00175 | -
Ammonia transport via diffusion (extracellular to periplasm) | Ammonium [extracellular space] ⇌ Ammonium [periplasm] | several | - | DQN52_RS00175 (can also be spontaneous) | -
Nickel transport via diffusion (extracellular to periplasm) | Nickel [extracellular space] ⇌ Nickel [periplasm] | several | - | DQN52_RS00175 | -
Nitrite transport via diffusion (extracellular to periplasm) | Nitrite [extracellular space] ⇌ Nitrite [periplasm] | several | - | DQN52_RS00175 | -
Nitrate transport via diffusion (extracellular to periplasm) | Nitrate [extracellular space] ⇌ Nitrate [periplasm] | several | - | DQN52_RS00175 | -
Oxaloacetate transport via diffusion extracellular to periplasm | Oxaloacetate [extracellular space] ⇌ Oxaloacetate [periplasm] | several | 5.3.2.2 | - | -
Octanoate transport via diffusion (extracellular to periplasm) | Octanoate (n-C8:0) [extracellular space] ⇌ Octanoate (n-C8:0) [periplasm] | several | - | - | -
Orotate transport via diffusion (extracellular to periplasm) | Orotate [extracellular space] ⇌ Orotate [periplasm] | several | - | - | -
Phosphate transport via diffusion (extracellular to periplasm) | Phosphate [extracellular space] ⇌ Phosphate [periplasm] | several | - | DQN52_RS00175 | -
Propionate transport via diffusion | Propionate (n-C3:0) [extracellular space] ⇌ Propionate (n-C3:0) [periplasm] | several | - | DQN52_RS00175 | -
L-proline transport via diffusion (extracellular to periplasm) | L-Proline [extracellular space] ⇌ L-Proline [periplasm] | several | - | - | -
Phospho-L-serine transport via diffusion (extracellular to periplasm) | O-Phospho-L-serine [extracellular space] ⇌ O-Phospho-L-serine [periplasm] | several | - | - | -
Pyruvate transport via diffusion (extracellular to periplasm) | Pyruvate [extracellular space] ⇌ Pyruvate [periplasm] | several | - | DQN52_RS00175 | -
Phospho-L-threonine transport via diffusion (extracellular to periplasm) | L-Threonine O-3-phosphate [extracellular space] ⇌ L-Threonine O-3-phosphate [periplasm] | several | - | - | -
UDP-N-acetyl-D-glucosamine transport via diffusion (extracellular to periplasm) | UDP-N-acetyl-D-glucosamine [extracellular space] ⇌ UDP-N-acetyl-D-glucosamine [periplasm] | several | - | - | -
UDP-N-acetyl-D-galactosamine transport via diffusion (extracellular to periplasm) | UDP-N-acetyl-D-galactosamine [extracellular space] ⇌ UDP-N-acetyl-D-galactosamine [periplasm] | several | - | - | -
UDPgalactose transport via diffusion (extracellular to periplasm) | UDPgalactose [extracellular space] ⇌ UDPgalactose [periplasm] | several | - | - | -
UDP-D-glucuronate transport via diffusion (extracellular to periplasm) | UDP-D-glucuronate [extracellular space] ⇌ UDP-D-glucuronate [periplasm] | several | - | - | -
UDPglucose transport via diffusion (extracellular to periplasm) | UDPglucose [extracellular space] ⇌ UDPglucose [periplasm] | several | - | - | -
UMP transport via diffusion (extracellular to periplasm) | UMP [extracellular space] ⇌ UMP [periplasm] | several | - | - | -
L-valine transport via diffusion (extracellular to periplasm) | L-Valine [extracellular space] ⇌ L-Valine [periplasm] | several | - | DQN52_RS00175 | -
XMP transport via diffusion (extracellular to periplasm) | Xanthosine 5'-phosphate [extracellular space] ⇌ Xanthosine 5'-phosphate [periplasm] | several | - | - | -
Xanthosine transport via diffusion (extracellular to periplasm) | Xanthosine [extracellular space] ⇌ Xanthosine [periplasm] | several | - | - | -
Zinc (Zn+2) transport via diffusion (extracellular to periplasm) | Zinc [extracellular space] ⇌ Zinc [periplasm] | several | - | DQN52_RS00175 | -

Genes: DQN52_RS00175, DQN52_RS03465